Organism: Solanum tuberosum
Source: MapMan bin assignment (Mercator4 v7, UniTato)

Genes assigned to this bin (1):
- Soltu.DM.08G006530

MapMan bin: RNA homeostasis > mRNA surveillance pathways > No-Go Decay (NGD) pathway > Ribosome-associated Quality Control (RQC) complex > component *(RQC1)
Identifier: 16.2.3.2.2
Parent bin: RNA homeostasis > mRNA surveillance pathways > No-Go Decay (NGD) pathway > Ribosome-associated Quality Control (RQC) complex
